Thiamine diphosphate biosynthesis in Gordonia sihwensis NBRC 108236

Class: Cofactor biosynthesis. Proteins placed by automatic annotation (unreviewed entries).

Sub-pathway: 4-amino-2-methyl-5-diphosphomethylpyrimidine from 5-amino-1-(5-phospho-D-ribosyl)imidazole
Step 2 of 3: hydroxymethylpyrimidine kinase (EC 2.7.1.49); phosphooxymethylpyrimidine kinase (EC 2.7.4.7). Genes: thiD (GSI01S_38_00220, L7LN65)
  4-amino-5-hydroxymethyl-2-methylpyrimidine + ATP = 4-amino-2-methyl-5-(phosphooxymethyl)pyrimidine + ADP + H(+) [RHEA:23096]
  4-amino-2-methyl-5-(phosphooxymethyl)pyrimidine + ATP = 4-amino-2-methyl-5-(diphosphooxymethyl)pyrimidine + ADP [RHEA:19893]

Sub-pathway: thiamine phosphate from 4-amino-2-methyl-5-diphosphomethylpyrimidine and 4-methyl-5-(2-phosphoethyl)-thiazole
Step 1 of 1: thiamine phosphate synthase (EC 2.5.1.3). Genes: thiE (GSI01S_19_00750, L7LLJ4)
  4-methyl-5-(2-phosphooxyethyl)-thiazole + 4-amino-2-methyl-5-(diphosphooxymethyl)pyrimidine + H(+) = thiamine phosphate + diphosphate [RHEA:22328]
  2-(2-carboxy-4-methylthiazol-5-yl)ethyl phosphate + 4-amino-2-methyl-5-(diphosphooxymethyl)pyrimidine + 2 H(+) = thiamine phosphate + CO2 + diphosphate [RHEA:47848]
  2-[(2R,5Z)-2-carboxy-4-methylthiazol-5(2H)-ylidene]ethyl phosphate + 4-amino-2-methyl-5-(diphosphooxymethyl)pyrimidine + 2 H(+) = thiamine phosphate + CO2 + diphosphate [RHEA:47844]

Sub-pathway: thiamine diphosphate from thiamine phosphate
Step 1 of 1: thiamine-phosphate kinase (EC 2.7.4.16). Genes: thiL (GSI01S_10_01700, L7LKM5)
  thiamine phosphate + ATP = thiamine diphosphate + ADP [RHEA:15913]

Not placed at a step:
Member: phosphomethylpyrimidine synthase (EC 4.1.99.17). Genes: thiC (GSI01S_38_00230, L7LPC6)
  5-amino-1-(5-phospho-beta-D-ribosyl)imidazole + S-adenosyl-L-methionine = 4-amino-2-methyl-5-(phosphooxymethyl)pyrimidine + CO + 5'-deoxyadenosine + formate + L-methionine + 3 H(+) [RHEA:24840]
Member: thiazole synthase (EC 2.8.1.10). Genes: thiG (GSI01S_19_00720, L7LNK1)
  [ThiS sulfur-carrier protein]-C-terminal-Gly-aminoethanethioate + 2-iminoacetate + 1-deoxy-D-xylulose 5-phosphate = [ThiS sulfur-carrier protein]-C-terminal Gly-Gly + 2-[(2R,5Z)-2-carboxy-4-methylthiazol-5(2H)-ylidene]ethyl phosphate + 2 H2O + H(+) [RHEA:26297]
